Organism: Methanobacterium congolense. Proteins placed by automatic annotation (unreviewed entries).

Sub-pathway: L-ornithine and N-acetyl-L-glutamate from L-glutamate and N(2)-acetyl-L-ornithine (cyclic)
Step 1 of 1: glutamate N-acetyltransferase (EC 2.3.1.35). Genes: argJ (MCBB_1235, A0A1D3L2L8)
  N(2)-acetyl-L-ornithine + L-glutamate = N-acetyl-L-glutamate + L-ornithine [RHEA:15349]

Sub-pathway: N(2)-acetyl-L-ornithine from L-glutamate
Step 2 of 4: acetylglutamate kinase (EC 2.7.2.8). Genes: argB (MCBB_1236, A0A1D3L2A4)
  N-acetyl-L-glutamate + ATP = N-acetyl-L-glutamyl 5-phosphate + ADP [RHEA:14629]
Step 3 of 4: N-acetyl-gamma-glutamyl-phosphate reductase (EC 1.2.1.38). Genes: argC (MCBB_1237, A0A1D3L2K8)
  N-acetyl-L-glutamate 5-semialdehyde + phosphate + NADP(+) = N-acetyl-L-glutamyl 5-phosphate + NADPH + H(+) [RHEA:21588]
Step 4 of 4: acetylornithine transaminase (EC 2.6.1.11). Genes: argD (MCBB_2311, A0A1D3L5L7)
  N(2)-acetyl-L-ornithine + 2-oxoglutarate = N-acetyl-L-glutamate 5-semialdehyde + L-glutamate [RHEA:18049]

Sub-pathway: carbamoyl phosphate from bicarbonate
Step 1 of 1: carbamoyl-phosphate synthase (glutamine-hydrolyzing) (EC 6.3.5.5). Genes: carA (MCBB_0426, A0A1D3L091)
  hydrogencarbonate + L-glutamine + 2 ATP + H2O = carbamoyl phosphate + L-glutamate + 2 ADP + phosphate + 2 H(+) [RHEA:18633]
  L-glutamine + H2O = L-glutamate + NH4(+) [RHEA:15889]
Step 1 of 1: carbamoyl-phosphate synthase (glutamine-hydrolyzing) (EC 6.3.5.5); carbamoyl-phosphate synthase (ammonia) (EC 6.3.4.16). Genes: carB (MCBB_0425, A0A1D3L027)
  hydrogencarbonate + L-glutamine + 2 ATP + H2O = carbamoyl phosphate + L-glutamate + 2 ADP + phosphate + 2 H(+) [RHEA:18633]
  hydrogencarbonate + NH4(+) + 2 ATP = carbamoyl phosphate + 2 ADP + phosphate + 2 H(+) [RHEA:18029]

Sub-pathway: L-arginine from L-ornithine and carbamoyl phosphate
Step 2 of 3: argininosuccinate synthase (EC 6.3.4.5). Genes: argG (MCBB_2120, A0A1D3L4W5)
  L-citrulline + L-aspartate + ATP = 2-(N(omega)-L-arginino)succinate + AMP + diphosphate + H(+) [RHEA:10932]
Step 3 of 3: argininosuccinate lyase (EC 4.3.2.1). Genes: argH (MCBB_1630, A0A1D3L3Q2)
  2-(N(omega)-L-arginino)succinate = fumarate + L-arginine [RHEA:24020]

Pathway: L-arginine biosynthesis (amino-acid biosynthesis) in Methanobacterium congolense.
